# Multi-process regulation > Programmed Cell Death (PCD) system > vacuole-mediated cell death > metacaspase-like regulator (MCP2)

Organism: Glycine max
Source: MapMan bin assignment (PLAZA 5.0)

Genes assigned to this bin (4):
- LOC100781510 (metacaspase-9)
- LOC100527809 (putative metacaspase)
- LOC100795043 (metacaspase-4)
- LOC100802658 (metacaspase-4)

Identifier: 27.2.4.3
Parent bin: Multi-process regulation > Programmed Cell Death (PCD) system > vacuole-mediated cell death
